A KEGG organism pathway
Organism: Dermacentor albipictus (winter tick) (Eukaryotes > Animals > other Arthropods > Chelicerates)
The steps and any description are KEGG's general ones. This genome's genes are matched to them by orthology.

Reaction sequence 1 (genes listed for only part of it):
Step 1: L-Lysine => N6-(L-1,3-Dicarboxypropyl)-L-lysine. N6-(L-1,3-Dicarboxypropyl)-L-lysine + NADP+ + H2O <=> L-Lysine + 2-Oxoglutarate + NADPH + H+ (R00716, EC 1.5.1.8). Catalysed by alpha-aminoadipic semialdehyde synthase: LKRSDH (135919030).
Step 2: N6-(L-1,3-Dicarboxypropyl)-L-lysine <=> L-2-Aminoadipate 6-semialdehyde. N6-(L-1,3-Dicarboxypropyl)-L-lysine + NAD+ + H2O <=> L-Glutamate + L-2-Aminoadipate 6-semialdehyde + NADH + H+ (R02313, EC 1.5.1.9). Catalysed by alpha-aminoadipic semialdehyde synthase: LKRSDH.
Step 3: L-2-Aminoadipate 6-semialdehyde => L-2-Aminoadipate. L-2-Aminoadipate 6-semialdehyde + NAD+ + H2O <=> L-2-Aminoadipate + NADH + H+ (R03102, EC 1.2.1.31). Catalysed by aldehyde dehydrogenase family 7 member A1: Aldh7A1 (135896751). Alternatively: L-2-Aminoadipate 6-semialdehyde + NADP+ + H2O <=> L-2-Aminoadipate + NADPH + H+ (R03103, EC 1.2.1.31). Catalysed by aldehyde dehydrogenase family 7 member A1: Aldh7A1.
Step 4: L-2-Aminoadipate <=> 2-Oxoadipate. Reaction R01939. No gene is listed for this step.
Step 5: 2-Oxoadipate + Enzyme N6-(lipoyl)lysine => [Dihydrolipoyllysine-residue succinyltransferase] S-glutaryldihydrolipoyllysine. 2-Oxoadipate + Enzyme N6-(lipoyl)lysine <=> [Dihydrolipoyllysine-residue succinyltransferase] S-glutaryldihydrolipoyllysine + CO2 (R01940, EC 1.2.4.-). Catalysed by 2-oxoadipate dehydrogenase E1 component: 135897552. Alternatively: 2-Oxoadipate + Thiamin diphosphate <=> 4-Carboxy-1-hydroxybutyryl-ThPP + CO2 (R13166, EC 1.2.4.-). Catalysed by 2-oxoadipate dehydrogenase E1 component: 135897552. Then: 4-Carboxy-1-hydroxybutyryl-ThPP + Enzyme N6-(lipoyl)lysine <=> [Dihydrolipoyllysine-residue succinyltransferase] S-glutaryldihydrolipoyllysine + Thiamin diphosphate (R13167, EC 1.2.4.-). Catalysed by 2-oxoadipate dehydrogenase E1 component: 135897552.
Step 6: [Dihydrolipoyllysine-residue succinyltransferase] S-glutaryldihydrolipoyllysine => Glutaryl-CoA. Glutaryl-CoA + Enzyme N6-(dihydrolipoyl)lysine <=> CoA + [Dihydrolipoyllysine-residue succinyltransferase] S-glutaryldihydrolipoyllysine (R02571, EC 2.3.1.61). Catalysed by 2-oxoglutarate dehydrogenase E2 component (dihydrolipoamide succinyltransferase): 135905694.
Alternative to steps 5-6: 2-Oxoadipate => Glutaryl-CoA. 2-Oxoadipate + CoA + NAD+ <=> Glutaryl-CoA + CO2 + NADH + H+ (R01933, EC 1.2.1.-). Catalysed by dihydrolipoyl dehydrogenase: 135909237; 2-oxoglutarate dehydrogenase E2 component (dihydrolipoamide succinyltransferase): 135905694; 2-oxoadipate dehydrogenase E1 component: 135897552.
Step 7: New starting compound: Enzyme N6-(dihydrolipoyl)lysine => Enzyme N6-(lipoyl)lysine. Enzyme N6-(dihydrolipoyl)lysine + NAD+ <=> Enzyme N6-(lipoyl)lysine + NADH + H+ (R07618, EC 1.8.1.4). Catalysed by dihydrolipoyl dehydrogenase: 135909237.
Step 8: From the product of step 6: Glutaryl-CoA => Crotonoyl-CoA. Glutaryl-CoA + Electron-transferring flavoprotein <=> Crotonoyl-CoA + Reduced electron-transferring flavoprotein + CO2 (R02488, EC 1.3.8.6). Catalysed by glutaryl-CoA dehydrogenase: 139055880.
Step 9: Crotonoyl-CoA => (S)-3-Hydroxybutanoyl-CoA. (S)-3-Hydroxybutanoyl-CoA <=> Crotonoyl-CoA + H2O (R03026, EC 4.2.1.17). Catalysed by enoyl-CoA hydratase: 135921891; enoyl-CoA hydratase / long-chain 3-hydroxyacyl-CoA dehydrogenase: Mtpalpha (135910487).
Step 10: (S)-3-Hydroxybutanoyl-CoA <=> Acetoacetyl-CoA. (S)-3-Hydroxybutanoyl-CoA + NAD+ <=> Acetoacetyl-CoA + NADH + H+ (R01975, EC 1.1.1.35). Catalysed by 3-hydroxyacyl-CoA dehydrogenase: 139048193.

Further reactions:
Acetoacetyl-CoA => Acetyl-CoA. 2 Acetyl-CoA <=> CoA + Acetoacetyl-CoA (R00238, EC 2.3.1.9). Catalysed by acetyl-CoA C-acetyltransferase: 135897484, 135917245, 135917277.
Protein lysine => Procollagen 5-hydroxy-L-lysine. Protein lysine + 2-Oxoglutarate + Oxygen <=> Procollagen 5-hydroxy-L-lysine + Succinate + CO2 (R03376, EC 1.14.11.4). Catalysed by procollagen-lysine,2-oxoglutarate 5-dioxygenase, invertebrate: Plod (135919311).
Procollagen 5-hydroxy-L-lysine => 5-(D-Galactosyloxy)-L-lysine-procollagen. UDP-alpha-D-galactose + Procollagen 5-hydroxy-L-lysine <=> UDP + 5-(D-Galactosyloxy)-L-lysine-procollagen (R03380, EC 2.4.1.50). Catalysed by collagen beta-1,O-galactosyltransferase: 135911998.
L-Hydroxylysine => 5-Phosphooxy-L-lysine. GTP + L-Hydroxylysine <=> GDP + 5-Phosphooxy-L-lysine (R03378, EC 2.7.1.81). Catalysed by hydroxylysine kinase: 139059839.
Protein lysine => Protein N6-methyl-L-lysine. Protein lysine + S-Adenosyl-L-methionine <=> Protein N6-methyl-L-lysine + S-Adenosyl-L-homocysteine (R03875, EC 2.1.1.354, 2.1.1.355, 2.1.1.356, 2.1.1.357, 2.1.1.360, 2.1.1.361, 2.1.1.367, 2.1.1.60). Catalysed by [histone H3]-lysine9 N-methyltransferase (ecotropic virus integration site 1 protein): 135898558; [histone H3]-lysine9 N-trimethyltransferase SUV39H: 135914241; [histone H3]-lysine9 N-trimethyltransferase EHMT: G9a (139053255); [histone H3]-lysine36 N-dimethyltransferase NSD2: NSD (135907889); [histone H3]-lysine4/36 N-trimethyltransferase SMYD: 135909426, 139048110; [histone H3]-lysine79 N-trimethyltransferase: gpp (139050080); [histone H4]-lysine20 N-methyltransferase SETD8: Set8 (135918910); [histone H3]-lysine27 N-trimethyltransferase EZH2: E(z) (135897279); [histone H3]-lysine36 N-dimethyltransferase SETMAR: 135913101, 139057724; calmodulin-lysine N-methyltransferase: 135898528; [histone H3]-lysine4 N-trimethyltransferase PRDM7/9: 135907630, 135915829, 135915830, 139048759, 139048760.
Protein N6-methyl-L-lysine => Protein N6,N6-dimethyl-L-lysine. S-Adenosyl-L-methionine + Protein N6-methyl-L-lysine <=> S-Adenosyl-L-homocysteine + Protein N6,N6-dimethyl-L-lysine (R04866, EC 2.1.1.354, 2.1.1.355, 2.1.1.356, 2.1.1.357, 2.1.1.360, 2.1.1.362, 2.1.1.60). Catalysed by [histone H3]-lysine9 N-trimethyltransferase SUV39H: 135914241; [histone H3]-lysine9 N-trimethyltransferase EHMT: G9a; [histone H3]-lysine36 N-dimethyltransferase NSD2: NSD; [histone H3]-lysine4/36 N-trimethyltransferase SMYD: 135909426, 139048110; [histone H3]-lysine79 N-trimethyltransferase: gpp; [histone H4]-N-methyl-L-lysine20 N-methyltransferase: Hmt4-20 (135916885); [histone H3]-lysine27 N-trimethyltransferase EZH2: E(z); [histone H3]-lysine36 N-dimethyltransferase SETMAR: 135913101, 139057724; calmodulin-lysine N-methyltransferase: 135898528; [histone H3]-lysine4 N-trimethyltransferase PRDM7/9: 135907630, 135915829, 135915830, 139048759, 139048760.
Protein N6,N6-dimethyl-L-lysine => Protein N6,N6,N6-trimethyl-L-lysine. S-Adenosyl-L-methionine + Protein N6,N6-dimethyl-L-lysine <=> S-Adenosyl-L-homocysteine + Protein N6,N6,N6-trimethyl-L-lysine (R04867, EC 2.1.1.354, 2.1.1.355, 2.1.1.356, 2.1.1.360, 2.1.1.366, 2.1.1.60). Catalysed by [histone H3]-lysine9 N-trimethyltransferase SUV39H: 135914241; [histone H3]-lysine9 N-trimethyltransferase EHMT: G9a; [histone H3]-N6,N6-dimethyl-lysine9 N-methyltransferase: egg (135898925); [histone H3]-lysine36 N-dimethyltransferase NSD2: NSD; [histone H3]-lysine4/36 N-trimethyltransferase SMYD: 135909426, 139048110; [histone H3]-lysine79 N-trimethyltransferase: gpp; [histone H3]-lysine27 N-trimethyltransferase EZH2: E(z); calmodulin-lysine N-methyltransferase: 135898528; [histone H3]-lysine4 N-trimethyltransferase PRDM7/9: 135907630, 135915829, 135915830, 139048759, 139048760.
4-Trimethylammoniobutanal => 4-Trimethylammoniobutanoate. 4-Trimethylammoniobutanal + NAD+ + H2O <=> 4-Trimethylammoniobutanoate + NADH + H+ (R03283, EC 1.2.1.3, 1.2.1.47). Catalysed by aldehyde dehydrogenase (NAD+): 135898851, 135902225, 135913115, 139052995, 139054598; aldehyde dehydrogenase family 9 member A1: 135917001; aldehyde dehydrogenase family 7 member A1: Aldh7A1.
4-Trimethylammoniobutanoate => Carnitine. 4-Trimethylammoniobutanoate + 2-Oxoglutarate + Oxygen <=> Carnitine + Succinate + CO2 (R02397, EC 1.14.11.1). Catalysed by gamma-butyrobetaine dioxygenase: 135919131, 139059248.

This pathway is Lysine degradation - Dermacentor albipictus (winter tick).
KEGG pathway dalb00310
Class: Metabolism > Amino acid metabolism
